Organism: Selaginella moellendorffii
Source: MapMan bin assignment (PLAZA 5.0)

Genes assigned to this bin (6):
SMO367G1137, SMO134G0203, SMO367G1047, SMO174G0116, SMO174G0234, SMO353G0376

MapMan bin: Protein modification > phosphorylation > CMGC protein kinase superfamily > protein kinase (MAPK)
Identifier: 18.4.3.6
Parent bin: Protein modification > phosphorylation > CMGC protein kinase superfamily
